Organism: Hydrocarboniclastica marina. Proteins placed by automatic annotation (unreviewed entries).

Sub-pathway: (S)-tetrahydrodipicolinate from L-aspartate
Step 1 of 4: aspartate kinase (EC 2.7.2.4). Genes: soil367_10535 (A0A4P7XII1)
  L-aspartate + ATP = 4-phospho-L-aspartate + ADP [RHEA:23776]
Step 2 of 4: aspartate-semialdehyde dehydrogenase (EC 1.2.1.11). Genes: asd (soil367_09865, A0A4P7XGR7)
  L-aspartate 4-semialdehyde + phosphate + NADP(+) = 4-phospho-L-aspartate + NADPH + H(+) [RHEA:24284]
Step 3 of 4: 4-hydroxy-tetrahydrodipicolinate synthase (EC 4.3.3.7). Genes: dapA (soil367_07790, A0A4P7XFT5)
  L-aspartate 4-semialdehyde + pyruvate = (2S,4S)-4-hydroxy-2,3,4,5-tetrahydrodipicolinate + H2O + H(+) [RHEA:34171]
Step 4 of 4: 4-hydroxy-tetrahydrodipicolinate reductase (EC 1.17.1.8). Genes: dapB (soil367_13705, A0A4P7XJG1)
  (S)-2,3,4,5-tetrahydrodipicolinate + NAD(+) + H2O = (2S,4S)-4-hydroxy-2,3,4,5-tetrahydrodipicolinate + NADH + H(+) [RHEA:35323]
  (S)-2,3,4,5-tetrahydrodipicolinate + NADP(+) + H2O = (2S,4S)-4-hydroxy-2,3,4,5-tetrahydrodipicolinate + NADPH + H(+) [RHEA:35331]

Sub-pathway: LL-2,6-diaminopimelate from (S)-tetrahydrodipicolinate (succinylase route)
Step 1 of 3: 2,3,4,5-tetrahydropyridine-2,6-dicarboxylate N-succinyltransferase (EC 2.3.1.117). Genes: dapD (soil367_11150, A0A4P7XKI9)
  (S)-2,3,4,5-tetrahydrodipicolinate + succinyl-CoA + H2O = (S)-2-succinylamino-6-oxoheptanedioate + CoA [RHEA:17325]
Step 3 of 3: succinyl-diaminopimelate desuccinylase (EC 3.5.1.18). Genes: dapE (soil367_11155, A0A4P7XHD6)
  N-succinyl-(2S,6S)-2,6-diaminopimelate + H2O = (2S,6S)-2,6-diaminopimelate + succinate [RHEA:22608]

Sub-pathway: DL-2,6-diaminopimelate from LL-2,6-diaminopimelate
Step 1 of 1: diaminopimelate epimerase (EC 5.1.1.7). Genes: dapF (soil367_16280, A0A4V1D940)
  (2S,6S)-2,6-diaminopimelate = meso-2,6-diaminopimelate [RHEA:15393]

Sub-pathway: L-lysine from DL-2,6-diaminopimelate
Step 1 of 1: diaminopimelate decarboxylase (EC 4.1.1.20). Genes: lysA (soil367_16285, A0A4P7XJR9)
  meso-2,6-diaminopimelate + H(+) = L-lysine + CO2 [RHEA:15101]

Pathway: L-lysine biosynthesis via DAP pathway (amino-acid biosynthesis) in Hydrocarboniclastica marina.
